KDO(2)-lipid A biosynthesis in Roseobacter ponti

Class: Glycolipid biosynthesis. Proteins placed by automatic annotation (unreviewed entries).

Other members. Genes: acpP (G3256_10250, A0A858SS68)
